LPS core biosynthesis in Chryseobacterium wanjuense

Class: Bacterial outer membrane biogenesis. Proteins placed by automatic annotation (unreviewed entries).

Member: lipid IVA 3-deoxy-D-manno-octulosonic acid transferase (EC 2.4.99.12). Genes: SAMN05421841_3923 (A0A1I0S2R9)
  lipid IVA (E. coli) + CMP-3-deoxy-beta-D-manno-octulosonate = alpha-Kdo-(2->6)-lipid IVA (E. coli) + CMP + H(+) [RHEA:28066]
